Molybdopterin biosynthesis in Moellerella wisconsensis ATCC 35017

Class: Cofactor biosynthesis. Proteins placed by automatic annotation (unreviewed entries).

Member: molybdopterin synthase (EC 2.8.1.12). Genes: M992_2641 (A0A0N0Z7C9)
  2 [molybdopterin-synthase sulfur-carrier protein]-C-terminal-Gly-aminoethanethioate + cyclic pyranopterin phosphate + H2O = molybdopterin + 2 [molybdopterin-synthase sulfur-carrier protein]-C-terminal Gly-Gly + 2 H(+) [RHEA:26333]
Member: molybdopterin adenylyltransferase (EC 2.7.7.75). Genes: M992_1040 (A0A0N0ZAI5)
  molybdopterin + ATP + H(+) = adenylyl-molybdopterin + diphosphate [RHEA:31331]
Member: molybdopterin molybdotransferase (EC 2.10.1.1). Genes: M992_2615 (A0A0N0I9S0)
  adenylyl-molybdopterin + molybdate = Mo-molybdopterin + AMP + H(+) [RHEA:35047]
Member: GTP 3',8-cyclase (EC 4.1.99.22). Genes: moaA (M992_2644, A0A0N0I9J4)
  GTP + AH2 + S-adenosyl-L-methionine = (8S)-3',8-cyclo-7,8-dihydroguanosine 5'-triphosphate + 5'-deoxyadenosine + L-methionine + A + H(+) [RHEA:49576]
Member: cyclic pyranopterin monophosphate synthase (EC 4.6.1.17). Genes: moaC (M992_2643, A0A0N0Z8X8)
  (8S)-3',8-cyclo-7,8-dihydroguanosine 5'-triphosphate = cyclic pyranopterin phosphate + diphosphate [RHEA:49580]
Other members. Genes: M992_2642 (A0A0N1KHF7)
